One subsystem of Gut microbiome atlas model msp_0991, a genome-scale metabolic model of unclassified Bacteroidales (metagenomic species pangenome msp_0991): 11 reactions.
The model file names no subsystems; reactions are grouped by the subsystem or pathway that their identifiers have in BiGG, VMH, KEGG or MetaCyc, so a group may be only a fragment of its pathway.

- NH3 + Doxifluridine => H2O + H+ + 5'-Deoxy-5-fluorocytidine in the cytosol. 5'-deoxy-5-fluorocytidine aminohydrolase (EC 3.5.4.5), no gene assigned.
- Ribose 1-phosphate + 5-FU <=> Phosphate + H+ + 5-Fluorouridine in the cytosol. 5-fluorouridine:phosphate alpha-D-ribosyltransferase (EC 2.4.2.3), no gene assigned.
- ATP + 5-Fluorouridine <=> ADP + 5-Fluorouridine monophosphate in the cytosol. ATP:5-fluorouridine 5'-phosphotransferase (EC 2.7.1.48), no gene assigned.
- PRPP + 5-FU => PPi + 5-Fluorouridine monophosphate in the cytosol. 5-fluorouridine monophosphate:diphosphate (EC 2.4.2.10), no gene assigned.
- ATP + Floxuridine => ADP + 5-Fluorodeoxyuridine monophosphate in the cytosol. ATP:5-fluorodeoxyuridine 5'-phosphotransferase (EC 2.7.1.21), no gene assigned.
- PRPP + Mercaptopurine <=> PPi + 6-Thioinosine 5'-monophosphate in the cytosol. 6-thioinosine 5'-monophosphate:diphosphate (EC 2.4.2.8), no gene assigned.
- H2O + NAD + 6-Thioinosine 5'-monophosphate <=> NADH + H+ + 6-Thioxanthine 5'-monophosphate in the cytosol. 6-thioinosine 5'-monophosphate:NAD+ oxidoreductase (EC 1.1.1.205), no gene assigned.
- PRPP + 6-Methylmercaptopurine => PPi + 6-Methylthioinosine-5'-monophosphate in the cytosol. 6-methylthiopurine 5'-monophosphate ribonucleotide:diphosphate (EC 2.4.2.8), no gene assigned.
- PRPP + Thioguanine <=> PPi + 6-Thioguanosine monophosphate in the cytosol. 6-thioguanosine monophosphate:diphosphate (EC 2.4.2.8), no gene assigned.
- PPi + AMP + L-Glutamate + H+ + 6-Thioguanosine monophosphate => H2O + ATP + L-Glutamine + 6-Thioxanthine 5'-monophosphate in the cytosol. 6-thioxanthine 5'-monophosphate:L-glutamine amido-ligase (EC 6.3.5.2), no gene assigned.
- H2O + SN-38G => Glucuronate + SN-38 in the cytosol. SN38 glucuronide glucuronosohydrolase (EC 3.2.1.31), no gene assigned.

Subsystem: Drug metabolism - other enzymes